Nutrient uptake > metal homeostasis > iron > long-distance iron transport > ferric-citrate complex transporter (FRD)
Allium sativum, MapMan bin assignment (PLAZA 5.0)

Identifier: 25.4.2.5.1
Parent bin: Nutrient uptake > metal homeostasis > iron > long-distance iron transport

Genes assigned to this bin (3):
- Asa2G06382
- Asa2G06386
- Asa7G03892
